Lipid metabolism > sphingolipid metabolism > sphingolipid homeostasis > glucosylceramidase (GCD)
Glycine max, MapMan bin assignment (MapMan store resource 533)

Identifier: 5.4.6.2
Parent bin: Lipid metabolism > sphingolipid metabolism > sphingolipid homeostasis

Genes assigned to this bin (3):
- LOC100777599 (non-lysosomal glucosylceramidase)
- LOC100817476 (non-lysosomal glucosylceramidase)
- glyma.07g273300
